A KEGG organism pathway
Organism: Janthinobacterium aestuarii (Prokaryotes > Bacteria > Betaproteobacteria > Janthinobacterium)
Projected from a reference pathway through KEGG orthologs, so not all of it need apply to this organism.
Only part of this genome's gene assignments is listed here.

Genes
- gspI (OPV09_02865): general secretion pathway protein I [K02458]
- gspK (OPV09_02875): general secretion pathway protein K [K02460]
- gspL (OPV09_02880): general secretion pathway protein L [K02461]
- secA (OPV09_06050): preprotein translocase subunit SecA [K03070; EC 7.4.2.8]
- secB (OPV09_02820): preprotein translocase subunit SecB [K03071]
- secE (OPV09_03170): preprotein translocase subunit SecE [K03073]
- secF (OPV09_28045): preprotein translocase subunit SecF [K03074]
- secG (OPV09_21115): preprotein translocase subunit SecG [K03075]
- secY (OPV09_03540): preprotein translocase subunit SecY [K03076]
- ffh (OPV09_25910): signal recognition particle subunit SRP54 [K03106; EC 3.6.5.4]
- ftsY (OPV09_05835): fused signal recognition particle receptor [K03110]
- tatA (OPV09_00495): sec-independent protein translocase protein TatA [K03116]
- tatB (OPV09_00490): sec-independent protein translocase protein TatB [K03117]
- tatC (OPV09_00485): sec-independent protein translocase protein TatC [K03118]
- yajC (OPV09_28055): preprotein translocase subunit YajC [K03210]
- yidC (OPV09_28370): YidC/Oxa1 family membrane protein insertase [K03217]
- tssM (OPV09_13550): type VI secretion system protein ImpL [K11891]
- tssM (OPV09_21420): type VI secretion system protein ImpL [K11891]
- icmH (OPV09_13455): type VI secretion system protein ImpK [K11892]
- icmH (OPV09_21405): type VI secretion system protein ImpK [K11892]
- tssI (OPV09_13450): type VI secretion system secreted protein VgrG [K11904]
- tssJ (OPV09_21395): type VI secretion system protein VasD [K11906]
- tssH (OPV09_13500): type VI secretion system protein VasG [K11907]
- tssH (OPV09_21365): type VI secretion system protein VasG [K11907]

The pathway described above: Bacterial secretion system - Janthinobacterium aestuarii
KEGG pathway jae03070
Class: Environmental Information Processing > Membrane transport
